Fatty acids biosynthesis in Francisella tularensis sub tularensis SCHU S4

Genome GCF_000008985.1 (Gammaproteobacteria); 15 of 15 orthologous groups present.

- AccA, Acetyl-CoA carboxylase alpha subunit (COG0825; EC 6.4.1.2): FTT_RS07890 (WP_003022368.1, 315 aa)
- AccB, Biotin carboxyl carrier protein (COG0511): FTT_RS02425 (WP_003020267.1, 157 aa)
- AccC, Biotin carboxylase (COG0439; EC 6.3.4.14): FTT_RS02430 (WP_003020270.1, 451 aa)
- AccD, Acetyl-CoA carboxylase beta subunit (COG0777; EC 6.4.1.2): FTT_RS01930 (WP_003027135.1, 300 aa)
- FabD, Malonyl CoA-acyl carrier protein transacylase (COG0331; EC 2.3.1.39): FTT_RS07205 (WP_003016126.1, 306 aa)
- FabH, 3-oxoacyl-[acyl-carrier-protein] synthase III (COG0332; EC 2.3.1.41;EC 2.3.1.180): FTT_RS07200 (WP_011242278.1, 323 aa)
- FabG, 3-oxoacyl-[acyl-carrier-protein] reductase (COG1028; EC 1.1.1.100): FTT_RS02865 (WP_003023269.1, 203 aa), FTT_RS03750 (WP_003020539.1, 262 aa), FTT_RS04965 (WP_003021029.1, 235 aa), FTT_RS05245 (WP_003016006.1, 241 aa), FTT_RS07210 (WP_003016121.1, 247 aa)
- FabA, 3-hydroxymyristoyl/3-hydroxydecanoyl-[acyl carrier protein] dehydratase (COG0764; EC 4.2.1.59): FTT_RS08265 (WP_003014877.1, 163 aa)
- FabI, Enoyl-[acyl-carrier-protein] reductase (COG0623; EC 1.3.1.9): FTT_RS04065 (WP_003020665.1, 260 aa)
- FabB, 3-oxoacyl-[acyl-carrier-protein] synthase (COG0304; EC 2.3.1.41): FTT_RS07220 (WP_011242279.1, 419 aa)
- PaaJ, Acetyl-CoA acetyltransferase (COG0183; EC 2.3.1.9): FTT_RS08060 (WP_003014953.1, 395 aa)
- FadB, 3-hydroxyacyl-CoA dehydrogenase (COG1250; EC 1.1.1.35): FTT_RS08055 (WP_003029797.1, 898 aa)
- CaiD, Enoyl-CoA hydratase/carnithine racemase (COG1024; EC 4.2.1.17;EC 4.2.1.149): FTT_RS08055 (WP_003029797.1, 898 aa)
- CaiA, Acyl-CoA dehydrogenase (COG1960; EC 1.3.99.-): FTT_RS08050 (WP_003029794.1, 746 aa)
- AcpP, Acyl carrier protein (COG0236): FTT_RS07215 (WP_003025404.1, 94 aa)
